Pavir.7NG148900 targets (part 11 of 14)
Panicum virgatum, PlantRegMap

Genes with the motif in their promoter, continued:
Pavir.5KG703400, Pavir.4NG242100, Pavir.6KG374500, Pavir.7KG124100, Pavir.9KG074400, Pavir.1KG350900, Pavir.J013200, Pavir.9NG691800, Pavir.2NG100800, Pavir.8KG041700, Pavir.2NG627700, Pavir.4KG338800, Pavir.1NG140800, Pavir.J292900, Pavir.5KG149900, Pavir.3KG507400, Pavir.8KG312900, Pavir.2NG614100, Pavir.5KG657300, Pavir.5NG241600, Pavir.9NG526900, Pavir.4NG002500, Pavir.9NG444100, Pavir.1KG400400, Pavir.8NG029600,
Pavir.8NG100500, Pavir.8KG226000, Pavir.9KG481800, Pavir.5NG615700, Pavir.3NG286600, Pavir.7KG363300, Pavir.8NG307000, Pavir.7NG145300, Pavir.1NG413400, Pavir.9KG350700, Pavir.9NG538200, Pavir.9NG167700, Pavir.6KG378000, Pavir.J452600, Pavir.7KG409000, Pavir.4KG402700, Pavir.9KG443300, Pavir.6KG322400, Pavir.7NG361900, Pavir.4NG323800, Pavir.5KG411800, Pavir.6NG039800, Pavir.6KG123600, Pavir.2NG152200, Pavir.9KG103100,
Pavir.7NG047800, Pavir.5NG396800, Pavir.5KG491300, Pavir.1NG027000, Pavir.9KG302200, Pavir.6KG281800, Pavir.1NG533800, Pavir.5KG573700, Pavir.1NG104000, Pavir.8NG011300, Pavir.7KG231500, Pavir.9NG008100, Pavir.5KG443300, Pavir.5NG199100, Pavir.8KG020700, Pavir.J165200, Pavir.J610900, Pavir.4KG019700, Pavir.9NG170000, Pavir.4NG255500, Pavir.7KG112900, Pavir.4KG340900, Pavir.4NG315600, Pavir.1KG549400, Pavir.2NG390400,
Pavir.J335200, Pavir.5KG031300, Pavir.5NG088800, Pavir.7NG373200, Pavir.J700000, Pavir.8KG347700, Pavir.9NG291900, Pavir.7NG342700, Pavir.9NG586500, Pavir.3KG092000, Pavir.1KG348600, Pavir.J402300, Pavir.J559500, Pavir.J213700, Pavir.9NG387100, Pavir.J591700, Pavir.7NG321100, Pavir.1KG116500, Pavir.7KG279800, Pavir.2KG466600, Pavir.3KG548900, Pavir.2KG571700, Pavir.9NG708000, Pavir.J540700, Pavir.6KG333300,
Pavir.5KG710700, Pavir.2NG360300, Pavir.5KG019900, Pavir.8KG343800, Pavir.1NG006100, Pavir.4NG275600, Pavir.5NG604300, Pavir.J406400, Pavir.7NG074700, Pavir.3KG204500, Pavir.2NG514200, Pavir.5KG188000, Pavir.4KG342900, Pavir.J553800, Pavir.5KG036600, Pavir.5KG160600, Pavir.2NG280300, Pavir.3NG203500, Pavir.3KG561200, Pavir.6KG318200, Pavir.8NG089300, Pavir.9NG596300, Pavir.9KG402400, Pavir.J124700, Pavir.3NG114400,
Pavir.7KG253500, Pavir.2NG522500, Pavir.2NG552800, Pavir.7NG178100, Pavir.1KG498200, Pavir.5KG023800, Pavir.5NG033100, Pavir.1KG016200, Pavir.5NG062000, Pavir.4NG332300, Pavir.J206600, Pavir.J064900, Pavir.1KG221500, Pavir.1KG198900, Pavir.7NG426500, Pavir.5NG172200, Pavir.J315100, Pavir.8NG182100, Pavir.3KG200000, Pavir.4NG103300, Pavir.1NG305000, Pavir.8KG300200, Pavir.J499100, Pavir.J261300, Pavir.7KG127700,
Pavir.1NG300000, Pavir.9NG397400, Pavir.9NG014500, Pavir.1NG048000, Pavir.4NG255700, Pavir.1KG010300, Pavir.3KG170400, Pavir.J125700, Pavir.5KG003800, Pavir.J355000, Pavir.3KG454200, Pavir.5NG112100, Pavir.6NG093400, Pavir.7KG342200, Pavir.7NG226200, Pavir.9NG601400, Pavir.9NG254500, Pavir.7KG186200, Pavir.4NG131100, Pavir.6NG205200, Pavir.3NG118800, Pavir.J756900, Pavir.7KG363600, Pavir.1KG215100, Pavir.3NG067200,
Pavir.6NG252500, Pavir.7KG260800, Pavir.6NG278500, Pavir.5KG684200, Pavir.1KG138200, Pavir.5KG055600, Pavir.7NG393700, Pavir.8NG197900, Pavir.4KG153100, Pavir.5NG326600, Pavir.8NG069900, Pavir.6KG413200, Pavir.4KG036900, Pavir.2NG481300, Pavir.7NG088000, Pavir.4KG085800, Pavir.9KG244500, Pavir.3KG478300, Pavir.9NG708100, Pavir.1NG309000, Pavir.9NG762000, Pavir.3KG254300, Pavir.2KG020800, Pavir.J426600, Pavir.1NG278100,
Pavir.8KG363500, Pavir.4KG320000, Pavir.5NG022400, Pavir.2NG337400, Pavir.1KG507600, Pavir.J267900, Pavir.9NG265100, Pavir.1NG482300, Pavir.8KG078700, Pavir.8NG044500, Pavir.3KG217000, Pavir.3KG319000, Pavir.6NG050500, Pavir.3NG048200, Pavir.7KG363000, Pavir.2KG125800, Pavir.4KG081400, Pavir.1NG059200, Pavir.7NG111300, Pavir.5NG261900, Pavir.4NG074400, Pavir.3NG141900, Pavir.9NG483900, Pavir.6KG238600, Pavir.3KG449400,
Pavir.6KG256500, Pavir.9NG195700, Pavir.2NG643500, Pavir.5KG069000, Pavir.6KG247100, Pavir.1NG160500, Pavir.J286000, Pavir.6NG102600, Pavir.6NG148400, Pavir.9NG227100, Pavir.2KG043900, Pavir.2NG386100, Pavir.6KG022200, Pavir.2KG007400, Pavir.2KG364500, Pavir.9KG508900, Pavir.4KG272500, Pavir.9KG152400, Pavir.4NG027300, Pavir.9KG026200, Pavir.5NG358700, Pavir.6NG048900, Pavir.6NG064400, Pavir.8NG228400, Pavir.1NG555400,
Pavir.3NG286200, Pavir.J525100, Pavir.7KG067400, Pavir.3NG004000, Pavir.8NG339600, Pavir.8NG165700, Pavir.3NG180700, Pavir.5NG523700, Pavir.1KG242700, Pavir.2KG489000, Pavir.9NG365200, Pavir.7KG078800, Pavir.3NG039100, Pavir.5KG181500, Pavir.8KG158400, Pavir.5KG518900, Pavir.4KG011100, Pavir.1KG426400, Pavir.4KG195400, Pavir.4NG065500, Pavir.7NG442600, Pavir.1NG019900, Pavir.1KG413000, Pavir.1NG434300, Pavir.1KG505500,
Pavir.9NG830300, Pavir.6NG042600, Pavir.7NG102700, Pavir.9NG000500, Pavir.1KG028000, Pavir.J034600, Pavir.4NG184700, Pavir.2KG316400, Pavir.4NG030600, Pavir.8KG064400, Pavir.5NG124900, Pavir.5NG210800, Pavir.8KG033300, Pavir.2KG477400, Pavir.5KG541500, Pavir.4KG118400, Pavir.6NG352200, Pavir.4NG078800, Pavir.7KG258700, Pavir.6NG323400, Pavir.5NG610300, Pavir.J100100, Pavir.1KG468000, Pavir.8KG056800, Pavir.9NG393400,
Pavir.5KG034100, Pavir.2KG071700, Pavir.1NG521000, Pavir.9NG238200, Pavir.5NG093300, Pavir.6KG360000, Pavir.1NG130700, Pavir.8KG376600, Pavir.9NG557500, Pavir.4KG144400, Pavir.2KG513800, Pavir.7NG121100, Pavir.1KG342100, Pavir.9NG443100, Pavir.3KG313600, Pavir.2KG311500, Pavir.2KG560100, Pavir.1NG206300, Pavir.9KG154000, Pavir.3KG460000, Pavir.5KG287600, Pavir.5NG404300, Pavir.6KG143600, Pavir.8KG010400, Pavir.2KG176500,
Pavir.1KG024100, Pavir.6NG241600, Pavir.2KG551400, Pavir.3KG336500, Pavir.9NG628200, Pavir.1KG088800, Pavir.4KG227600, Pavir.9NG731200, Pavir.2KG327800, Pavir.8KG031300, Pavir.J565600, Pavir.5NG361700, Pavir.2NG511400, Pavir.7NG303400, Pavir.1NG108400, Pavir.1KG396400, Pavir.1KG194100, Pavir.1NG077200, Pavir.7NG221600, Pavir.J215500, Pavir.8KG311800, Pavir.2NG535800, Pavir.J449100, Pavir.2KG117300, Pavir.8KG099600,
Pavir.4KG193200, Pavir.5KG628100, Pavir.8KG207700, Pavir.J782400, Pavir.5KG260900, Pavir.1NG430800, Pavir.6KG393500, Pavir.3KG322900, Pavir.9NG113800, Pavir.1NG116800, Pavir.8KG021800, Pavir.3NG201400, Pavir.2NG438200, Pavir.7KG268300, Pavir.2NG528300, Pavir.6KG251400, Pavir.7KG238000, Pavir.5KG139200, Pavir.9NG575000, Pavir.9KG373000, Pavir.9NG200000, Pavir.J630700, Pavir.5NG074700, Pavir.2KG592500, Pavir.3KG551900,
Pavir.3KG441700, Pavir.9NG442000, Pavir.5KG066800, Pavir.5KG722400, Pavir.7KG202300, Pavir.5NG330600, Pavir.2KG557100, Pavir.6KG125000, Pavir.7KG045600, Pavir.1KG037900, Pavir.3KG528200, Pavir.4KG077300, Pavir.4KG393000, Pavir.6NG050600, Pavir.5KG667900, Pavir.9KG116400, Pavir.3KG440400, Pavir.4NG135900, Pavir.5KG494400, Pavir.2NG182400, Pavir.1KG158500, Pavir.1NG516700, Pavir.1NG066800, Pavir.9KG071400, Pavir.3KG493600,
Pavir.2KG417400, Pavir.1KG519700, Pavir.9NG331500, Pavir.9KG030300, Pavir.9KG196900, Pavir.8NG228100, Pavir.6KG408800, Pavir.5KG341800, Pavir.2KG579100, Pavir.7NG231700, Pavir.2NG346800, Pavir.1NG198500, Pavir.8KG125400, Pavir.6NG015300, Pavir.2KG563000, Pavir.4NG110100, Pavir.2KG031200, Pavir.5KG766200, Pavir.2KG058200, Pavir.2KG113900, Pavir.2NG271500, Pavir.2NG550200, Pavir.5NG240500, Pavir.4NG104300, Pavir.8NG224900,
Pavir.1KG084400, Pavir.4NG246300, Pavir.4NG181000, Pavir.6KG197700, Pavir.1NG028000, Pavir.9KG178600, Pavir.9KG270700, Pavir.2NG642800, Pavir.9NG381000, Pavir.5KG454700, Pavir.1NG291300, Pavir.1KG084500, Pavir.2NG442300, Pavir.7KG081800, Pavir.9KG383400, Pavir.9KG564800, Pavir.5NG084200, Pavir.1NG045500, Pavir.5KG368100, Pavir.4KG357400, Pavir.5NG388400, Pavir.4NG037800, Pavir.9NG479900, Pavir.1KG015900, Pavir.5KG324100,
Pavir.4KG159800, Pavir.9KG369900, Pavir.7NG113900, Pavir.7NG353500, Pavir.6NG030700, Pavir.9NG022300, Pavir.5NG067900, Pavir.9KG348900, Pavir.5KG355300, Pavir.9NG711400, Pavir.J742600, Pavir.9NG451200, Pavir.7NG233700, Pavir.1KG046500, Pavir.9NG816700, Pavir.2KG329400, Pavir.5KG097500, Pavir.9KG508100, Pavir.8KG146200, Pavir.5KG557600, Pavir.7KG282100, Pavir.5NG356300, Pavir.4NG176700, Pavir.5KG693900, Pavir.1NG031400,
Pavir.2NG201900, Pavir.2KG277200, Pavir.9KG591000, Pavir.2KG375500, Pavir.9NG730300, Pavir.2NG601800, Pavir.8KG291700, Pavir.1NG218100, Pavir.8NG214200, Pavir.6NG241000, Pavir.5NG472300, Pavir.J485500, Pavir.2KG053700, Pavir.4NG022300, Pavir.3KG182100, Pavir.6NG032300, Pavir.J754300, Pavir.J086800, Pavir.5NG124200, Pavir.8KG363800, Pavir.2NG542700, Pavir.2NG477600, Pavir.5KG443100, Pavir.3NG174100, Pavir.2NG574600,
Pavir.3NG270800, Pavir.3KG282400, Pavir.4KG171400, Pavir.5NG349800, Pavir.6NG302700, Pavir.4KG061100, Pavir.6KG051300, Pavir.3KG253600, Pavir.7KG376500, Pavir.5NG092400, Pavir.4NG129200, Pavir.6KG169400, Pavir.6KG222000, Pavir.2KG225700, Pavir.9NG774100, Pavir.8NG041800, Pavir.8KG274700, Pavir.6KG113400, Pavir.3KG556200, Pavir.5NG064900, Pavir.5KG474500, Pavir.5KG157100, Pavir.1NG168000, Pavir.J632200, Pavir.9NG290700,
Pavir.2KG570100, Pavir.1KG027100, Pavir.9KG048600, Pavir.2KG237500, Pavir.2KG517400, Pavir.6KG027800, Pavir.6NG038200, Pavir.9KG542100, Pavir.7NG019300, Pavir.4NG123300, Pavir.2NG533900, Pavir.9KG244600, Pavir.2NG594000, Pavir.5NG435600, Pavir.2NG206200, Pavir.7NG440800, Pavir.3KG071700, Pavir.2KG150700, Pavir.5NG083000, Pavir.9NG213200, Pavir.2KG074600, Pavir.3NG308600, Pavir.2NG534400, Pavir.7NG020200, Pavir.7NG109700,
Pavir.4KG300500, Pavir.4NG207600, Pavir.1KG339800, Pavir.7NG292900, Pavir.J355400, Pavir.1KG033000, Pavir.6KG300700, Pavir.2KG476700, Pavir.5KG537400, Pavir.1KG156600, Pavir.2NG204000, Pavir.7NG070800, Pavir.3NG071500, Pavir.6NG008800, Pavir.3KG304600, Pavir.J304800, Pavir.8KG308800, Pavir.2KG325500, Pavir.3KG433500, Pavir.8KG256800, Pavir.6NG001600, Pavir.6NG286200, Pavir.6KG292400, Pavir.2KG136400, Pavir.9NG619100,
Pavir.4NG214900, Pavir.9NG440600, Pavir.6KG325300, Pavir.J373400, Pavir.9KG198600, Pavir.3KG169000, Pavir.3KG450700, Pavir.2NG090800, Pavir.7NG251900, Pavir.5KG415500, Pavir.5NG170500, Pavir.5NG038800, Pavir.2NG050400, Pavir.1NG035100, Pavir.1NG100800, Pavir.9NG270400, Pavir.J108100, Pavir.3KG469000, Pavir.9NG109900, Pavir.9KG087100, Pavir.7NG283300, Pavir.3NG187000, Pavir.7NG210400, Pavir.7KG255600, Pavir.7NG186700,
Pavir.9NG472900, Pavir.6KG050000, Pavir.2NG116000, Pavir.3NG288800, Pavir.4KG398900, Pavir.5KG361500, Pavir.9NG584800, Pavir.8KG022200, Pavir.9NG460600, Pavir.5NG586500, Pavir.7NG114200, Pavir.8KG066700, Pavir.9NG491400, Pavir.7KG098100, Pavir.5NG060800, Pavir.9KG163700, Pavir.8NG023500, Pavir.J741300, Pavir.5NG613600, Pavir.6NG149500, Pavir.5NG147700, Pavir.1KG338400, Pavir.2NG569700, Pavir.2KG241400, Pavir.J504700,
Pavir.7KG341400, Pavir.4NG009500, Pavir.1KG439200, Pavir.2NG370900, Pavir.J408800, Pavir.J779400, Pavir.9NG079800, Pavir.5NG630400, Pavir.4KG269400, Pavir.5KG275900, Pavir.7KG349200, Pavir.1NG040500, Pavir.4KG335100, Pavir.5NG096800, Pavir.3NG182200, Pavir.2KG511700, Pavir.8KG077500, Pavir.7NG115400, Pavir.4KG393400, Pavir.1NG011100, Pavir.3KG140000, Pavir.4NG078600, Pavir.J317000, Pavir.4KG222200, Pavir.9NG053700,
Pavir.J634500, Pavir.9KG439500, Pavir.8KG010600, Pavir.1KG488600, Pavir.5KG663800, Pavir.3KG321500, Pavir.9NG469100, Pavir.2KG154100, Pavir.J252900, Pavir.8KG377400, Pavir.3KG258100, Pavir.5NG427000, Pavir.1KG543500, Pavir.4NG272200, Pavir.9NG435800, Pavir.2NG068300, Pavir.6KG337000, Pavir.7KG203800, Pavir.3KG144800, Pavir.2NG299700, Pavir.2NG136500, Pavir.8NG304000, Pavir.9KG067600, Pavir.5NG422400, Pavir.3NG265200,
Pavir.3KG409200, Pavir.4NG188900, Pavir.1NG287400, Pavir.1NG255500, Pavir.6NG130400, Pavir.6KG416800, Pavir.5NG395900, Pavir.6NG243800, Pavir.1NG500600, Pavir.7KG158500, Pavir.3NG230400, Pavir.5NG546800, Pavir.5KG586400, Pavir.9NG585600, Pavir.5KG093600, Pavir.2NG558800, Pavir.1KG439100, Pavir.7NG146800, Pavir.3KG082400, Pavir.8NG158500, Pavir.6NG036600, Pavir.2NG564700, Pavir.J733700, Pavir.2KG497700, Pavir.4NG095400,
Pavir.9NG030700, Pavir.3KG211800, Pavir.3KG424100, Pavir.9KG506400, Pavir.J269100, Pavir.6KG080300, Pavir.7KG421200, Pavir.1KG063500, Pavir.8NG136200, Pavir.3NG018300, Pavir.7KG017200, Pavir.6NG056200, Pavir.4KG172500, Pavir.5NG032700, Pavir.2KG347400, Pavir.8KG300800, Pavir.7NG036600, Pavir.4NG196400, Pavir.3KG012200, Pavir.5KG175800, Pavir.4NG037300, Pavir.6NG311400, Pavir.9NG725700, Pavir.2KG006400, Pavir.3NG256900,
Pavir.4NG240300, Pavir.7NG376800, Pavir.1KG392600, Pavir.6NG027000, Pavir.9NG666900, Pavir.9NG719100, Pavir.5NG166800, Pavir.9NG548100, Pavir.3KG071600, Pavir.2NG032800, Pavir.2KG271000, Pavir.2NG033600, Pavir.9KG565000, Pavir.9NG322000, Pavir.5NG628100, Pavir.5NG286900, Pavir.3KG375500, Pavir.6KG182500, Pavir.1NG324300, Pavir.5NG466600, Pavir.7NG237800, Pavir.2NG642600, Pavir.2NG573600, Pavir.5NG126800, Pavir.4NG066600,
Pavir.7KG062400, Pavir.2KG230000, Pavir.2NG635700, Pavir.7KG210000, Pavir.8KG042700, Pavir.9KG353400, Pavir.7NG053600, Pavir.5NG040300, Pavir.4NG116600, Pavir.9NG420400, Pavir.J304300, Pavir.2KG023800, Pavir.J680300, Pavir.3KG345700, Pavir.3KG370900, Pavir.9NG424700, Pavir.2NG545200, Pavir.2NG205900, Pavir.3KG093900, Pavir.9NG014400, Pavir.2KG540600, Pavir.5KG542300, Pavir.4NG247200, Pavir.J676700, Pavir.6NG122100,
Pavir.J061500, Pavir.1KG145700, Pavir.1NG289900, Pavir.9KG584300, Pavir.1NG139200, Pavir.9KG594500, Pavir.1NG421500, Pavir.2NG189700, Pavir.J000200, Pavir.J655000, Pavir.2NG363100, Pavir.4NG020500, Pavir.4KG149700, Pavir.2KG586000, Pavir.3NG175700, Pavir.9NG325200, Pavir.4NG260500, Pavir.6NG172900, Pavir.J109300, Pavir.J674400, Pavir.1KG386900, Pavir.4NG331800, Pavir.2NG627400, Pavir.7KG333000, Pavir.2NG026900,
Pavir.9KG456800, Pavir.1KG408900, Pavir.7KG254900, Pavir.6NG352000, Pavir.6KG279600, Pavir.9NG316500, Pavir.2NG178000, Pavir.J497400, Pavir.8KG331100, Pavir.4KG017000, Pavir.2NG108700, Pavir.3KG560400, Pavir.7KG371600, Pavir.8KG082300, Pavir.9NG618600, Pavir.4KG344200, Pavir.3KG388400, Pavir.9NG229500, Pavir.3NG209900, Pavir.1KG339700, Pavir.J231900, Pavir.1NG506300, Pavir.5KG086400, Pavir.9KG161600, Pavir.9NG186000,
Pavir.3KG356300, Pavir.5NG111700, Pavir.5NG198200, Pavir.2KG056300, Pavir.J643600, Pavir.6NG189300, Pavir.9KG078900, Pavir.2KG050600, Pavir.1NG221900, Pavir.5NG299500, Pavir.2NG276800, Pavir.J332800, Pavir.2NG509200, Pavir.8KG097400, Pavir.6KG220200, Pavir.9KG206100, Pavir.8NG324500, Pavir.5KG666100, Pavir.7NG117200, Pavir.6NG024600, Pavir.2NG024200, Pavir.8NG044400, Pavir.9NG080700, Pavir.J526500, Pavir.3KG104300,
Pavir.7NG349500, Pavir.4KG102100, Pavir.8KG051400, Pavir.5KG595800, Pavir.5KG524900, Pavir.1KG115300, Pavir.1KG093200, Pavir.4KG064900, Pavir.4KG396700, Pavir.9NG348800, Pavir.9KG190700, Pavir.5KG728100, Pavir.2NG507900, Pavir.5KG148500, Pavir.3KG101900, Pavir.9NG733900, Pavir.2KG135700, Pavir.J271500, Pavir.9NG341600, Pavir.1NG487000, Pavir.7NG218600, Pavir.2KG023600, Pavir.5KG062900, Pavir.9KG490700, Pavir.1NG503700,
Pavir.1KG176000, Pavir.J404900, Pavir.6KG315300, Pavir.J045800, Pavir.8NG050600, Pavir.1NG091100, Pavir.5NG608200, Pavir.7NG188700, Pavir.7NG132300, Pavir.4NG117200, Pavir.2NG013200, Pavir.J269400, Pavir.8KG005700, Pavir.2NG278800, Pavir.1NG054900, Pavir.4NG270900, Pavir.1NG201000, Pavir.2KG304900, Pavir.2NG003600, Pavir.1KG244600, Pavir.4KG396300, Pavir.J615900, Pavir.9KG007700, Pavir.7NG041100, Pavir.2KG323500,
Pavir.6NG284300, Pavir.5NG515200, Pavir.2NG219200, Pavir.3KG528300, Pavir.1NG365200, Pavir.1NG231600, Pavir.7NG003500, Pavir.5NG110800, Pavir.9NG436900, Pavir.9KG210700, Pavir.9KG308000, Pavir.2NG637400, Pavir.3NG269400, Pavir.4NG233800, Pavir.4KG020000, Pavir.5KG671000, Pavir.9KG072400, Pavir.2NG072300, Pavir.5NG493800, Pavir.2KG124300, Pavir.8NG129500, Pavir.2NG202900, Pavir.J550800, Pavir.4KG167100, Pavir.6NG111800,
Pavir.7NG199100, Pavir.3KG055900, Pavir.1NG043200, Pavir.J774100, Pavir.9KG579900, Pavir.5NG150200, Pavir.6KG287700, Pavir.3KG551700, Pavir.4KG342400, Pavir.2KG574300, Pavir.2KG147800, Pavir.9KG200600, Pavir.6NG019200, Pavir.2KG066100, Pavir.9KG004600, Pavir.4KG047900, Pavir.5KG442900, Pavir.6KG031700, Pavir.9NG791000, Pavir.4NG037000, Pavir.7NG259100, Pavir.6KG024500, Pavir.6KG050300, Pavir.2NG271800, Pavir.9NG798400,
Pavir.7NG053300, Pavir.6NG252200, Pavir.5NG605400, Pavir.9NG792700, Pavir.1KG288800, Pavir.9NG164800, Pavir.7NG008700, Pavir.7NG267000, Pavir.6NG317000, Pavir.J370900, Pavir.9NG714000, Pavir.1KG453400, Pavir.9NG572800, Pavir.5KG614800, Pavir.3KG183700, Pavir.9NG849400, Pavir.8KG033700, Pavir.9KG405500, Pavir.5KG614700, Pavir.4KG122300, Pavir.1NG212700, Pavir.5KG097900, Pavir.5NG477900, Pavir.6KG017100, Pavir.2KG040800,
Pavir.9KG239400, Pavir.3KG092500, Pavir.6KG228800, Pavir.2KG477100, Pavir.3KG472700, Pavir.4KG216300, Pavir.1NG278900, Pavir.3NG264600, Pavir.9KG115600, Pavir.6NG228500, Pavir.1KG006200, Pavir.7KG144800, Pavir.3KG352000, Pavir.8NG129400, Pavir.3NG031400, Pavir.5NG112200, Pavir.9KG501700, Pavir.9KG599100, Pavir.9NG396600, Pavir.6NG044400, Pavir.8NG073800, Pavir.5KG305800, Pavir.9NG282300, Pavir.4KG005500, Pavir.6NG211300,
Pavir.1NG554400, Pavir.7NG106900, Pavir.2NG173100, Pavir.6KG406900, Pavir.J175600, Pavir.6KG384000, Pavir.7KG355700, Pavir.2KG142600, Pavir.J212300, Pavir.6KG385400, Pavir.8KG013100, Pavir.4NG252900, Pavir.6NG172200, Pavir.2NG435300, Pavir.2NG114800, Pavir.5NG173100, Pavir.3NG253800, Pavir.9NG244900, Pavir.9NG686600, Pavir.2KG115300, Pavir.2KG345300, Pavir.9KG374300, Pavir.5KG197900, Pavir.9KG474200, Pavir.4KG179800,
Pavir.7KG248500, Pavir.8KG326400, Pavir.9KG390800, Pavir.J508800, Pavir.1KG203100, Pavir.4NG184000, Pavir.9KG036400, Pavir.5KG249300, Pavir.8NG208300, Pavir.3NG247200, Pavir.3NG023200, Pavir.5KG228500, Pavir.9KG040600, Pavir.1KG024300, Pavir.2NG433900, Pavir.6KG354200, Pavir.2NG441500, Pavir.2NG423000, Pavir.9KG438800, Pavir.1KG126700, Pavir.6KG022100, Pavir.5NG547500, Pavir.7KG341500, Pavir.2KG339300, Pavir.4KG258000,
Pavir.9KG316200, Pavir.9NG353900, Pavir.1NG304500, Pavir.3KG571700, Pavir.5NG376800, Pavir.2KG127700, Pavir.J390100, Pavir.2KG575200, Pavir.7NG247000, Pavir.5NG545800, Pavir.7KG264900, Pavir.9NG297000, Pavir.5NG042000, Pavir.3NG278800, Pavir.9NG200900, Pavir.9NG107900, Pavir.6KG261500, Pavir.J227500, Pavir.J026800, Pavir.6NG126900, Pavir.9NG011100, Pavir.6KG012700, Pavir.4KG064000, Pavir.3KG089400, Pavir.9KG322800,
Pavir.5KG764100, Pavir.5NG231600, Pavir.J078600, Pavir.5NG409300, Pavir.J649400, Pavir.1KG116100, Pavir.3KG022900, Pavir.6NG172700, Pavir.J494300, Pavir.6NG273100, Pavir.6NG241500, Pavir.8NG112700, Pavir.9KG537000, Pavir.9KG233600, Pavir.6NG054800, Pavir.9NG342600, Pavir.7NG013400, Pavir.9NG617700, Pavir.7KG217200, Pavir.J530200, Pavir.9KG421400, Pavir.8NG063500, Pavir.7NG127300, Pavir.9KG253200, Pavir.7KG176600,
Pavir.8NG121900, Pavir.4NG242200, Pavir.2KG248900, Pavir.1NG208600, Pavir.9KG276800, Pavir.1KG538800, Pavir.1KG075500, Pavir.5NG116200, Pavir.9KG227000, Pavir.9NG469700, Pavir.7NG319200, Pavir.2NG270600, Pavir.5KG419000, Pavir.2KG105500, Pavir.8KG136000, Pavir.5NG077100, Pavir.8NG183700, Pavir.6NG167900, Pavir.1NG366700, Pavir.1KG492100, Pavir.5NG639200, Pavir.4NG086200, Pavir.6NG097800, Pavir.5KG653800, Pavir.5KG545000,
Pavir.1KG541000, Pavir.1KG327800, Pavir.1KG141600, Pavir.5KG037400, Pavir.7NG417500, Pavir.7KG021000, Pavir.J400500, Pavir.5KG345600, Pavir.2NG209000, Pavir.3KG335700, Pavir.9NG284200, Pavir.1KG347900, Pavir.9KG318000, Pavir.5NG167400, Pavir.5NG327200, Pavir.2NG029600, Pavir.1KG020100, Pavir.9NG610700, Pavir.2KG088700, Pavir.9KG204500, Pavir.8KG148900, Pavir.5KG638700, Pavir.5KG129200, Pavir.1NG512400, Pavir.9NG603800,
Pavir.2NG316100, Pavir.6KG335500, Pavir.7NG326800, Pavir.3KG408500, Pavir.5KG294600, Pavir.3KG052600, Pavir.5KG416000, Pavir.2KG054400, Pavir.J567300, Pavir.5KG680100, Pavir.7KG404400, Pavir.3KG297100, Pavir.9NG674800, Pavir.6NG113200, Pavir.2KG059800, Pavir.3NG250700, Pavir.J088300, Pavir.3KG565400, Pavir.9NG154200, Pavir.8NG196000, Pavir.1NG417400, Pavir.9NG648400, Pavir.2KG583900, Pavir.2NG062900, Pavir.4KG290700,
Pavir.9NG703900, Pavir.3NG154200, Pavir.1NG021700, Pavir.7NG249500, Pavir.3KG063400, Pavir.J678300, Pavir.5KG780900, Pavir.6KG162100, Pavir.1KG526700, Pavir.9NG104400, Pavir.9KG168900, Pavir.J526200, Pavir.J502800, Pavir.5KG629900, Pavir.6NG187300, Pavir.J364200, Pavir.5NG108800, Pavir.9NG498300, Pavir.9KG087500, Pavir.3NG042500, Pavir.1KG078700, Pavir.6KG227400, Pavir.5NG329200, Pavir.7NG360700, Pavir.9KG636200,
Pavir.J521800, Pavir.1KG547600, Pavir.4KG212300, Pavir.9NG689900, Pavir.5KG558300, Pavir.1KG350300, Pavir.3KG078500, Pavir.9NG138100, Pavir.J412900, Pavir.1NG072600, Pavir.6NG272900, Pavir.5KG702500, Pavir.1KG379500, Pavir.5NG621100, Pavir.J510400, Pavir.4KG349600, Pavir.9NG787900, Pavir.1KG234100, Pavir.5NG568100, Pavir.3KG557400, Pavir.1KG546400, Pavir.J112300, Pavir.J221800, Pavir.9KG393400, Pavir.9KG442500,
Pavir.2NG305000, Pavir.9KG156000, Pavir.9NG440100, Pavir.3KG180800, Pavir.2KG318700, Pavir.5NG600800, Pavir.1NG201800, Pavir.2KG139300, Pavir.2KG273200, Pavir.5NG416000, Pavir.6KG415200, Pavir.J093300, Pavir.9NG038500, Pavir.J775800, Pavir.4KG154800, Pavir.7KG295900, Pavir.5KG544600, Pavir.6KG065800, Pavir.3KG048800, Pavir.8KG324500, Pavir.2NG251600, Pavir.8KG132800, Pavir.6KG048800, Pavir.5NG571700, Pavir.5KG390400,
Pavir.4KG380200, Pavir.7NG016500, Pavir.2KG087100, Pavir.3KG541400, Pavir.J345500, Pavir.9KG397700, Pavir.8NG269800, Pavir.3KG331100, Pavir.8NG239800, Pavir.5NG138500, Pavir.5NG117600, Pavir.2KG284100, Pavir.9KG604800, Pavir.9NG660600, Pavir.1NG319200, Pavir.4NG127100, Pavir.6KG151900, Pavir.1KG387000, Pavir.7KG201300, Pavir.5KG204500, Pavir.6NG075500, Pavir.3NG028800, Pavir.7KG167200, Pavir.2NG050600, Pavir.J787300,
Pavir.6NG346200, Pavir.J507300, Pavir.J400800, Pavir.1KG504300, Pavir.J403300, Pavir.5KG313500, Pavir.9NG464400, Pavir.9KG524800, Pavir.6NG019500, Pavir.9NG624200, Pavir.7KG044600, Pavir.9KG189800, Pavir.9NG210600, Pavir.J353700, Pavir.3KG132000, Pavir.4NG229900, Pavir.7NG201100, Pavir.6NG040100, Pavir.1KG120000, Pavir.6NG359200, Pavir.6KG138100, Pavir.6NG059500, Pavir.J249100, Pavir.7NG180200, Pavir.6NG150800,
Pavir.8NG043400, Pavir.7NG170600, Pavir.4NG026300, Pavir.5KG244500, Pavir.2NG242400, Pavir.3KG183100, Pavir.9KG171700, Pavir.9KG643800, Pavir.3KG104900, Pavir.J246500, Pavir.1NG550300, Pavir.3KG275600, Pavir.1KG321200, Pavir.5NG269400, Pavir.9NG050700, Pavir.8KG226300, Pavir.J744300, Pavir.5NG615300, Pavir.1KG035300, Pavir.3KG111100, Pavir.2NG494100, Pavir.4KG185800, Pavir.7NG225200, Pavir.5KG596900, Pavir.7KG344600,
Pavir.6NG140500, Pavir.J162100, Pavir.J258600, Pavir.4NG242000, Pavir.3NG034800, Pavir.5KG291500, Pavir.J096800, Pavir.8NG294900, Pavir.6KG202200, Pavir.6NG110600, Pavir.2NG554400, Pavir.9NG309600, Pavir.J672700, Pavir.1NG245300, Pavir.3NG191900, Pavir.6KG408700, Pavir.9NG169500, Pavir.3NG286700, Pavir.3NG317500, Pavir.J057000, Pavir.1KG060200, Pavir.9NG189200, Pavir.2KG242200, Pavir.7KG258000, Pavir.3NG293900,
Pavir.J406100, Pavir.5NG109700, Pavir.5NG549200, Pavir.1NG372300, Pavir.6KG199600, Pavir.8NG320200, Pavir.9NG841600, Pavir.5KG082400, Pavir.3NG080300, Pavir.8KG038700, Pavir.5NG432600, Pavir.J007100, Pavir.9KG640900, Pavir.7KG088500, Pavir.J336900, Pavir.2KG099200, Pavir.9KG085400, Pavir.2NG516500, Pavir.3KG424500, Pavir.7KG369600, Pavir.8KG193000, Pavir.J639200, Pavir.4NG154400, Pavir.4NG093400, Pavir.5NG502100,
Pavir.1NG537900, Pavir.7NG426600, Pavir.6NG112000, Pavir.4KG410300, Pavir.1KG061900, Pavir.7KG026000, Pavir.6KG174700, Pavir.1NG101500, Pavir.5NG035100, Pavir.7NG222000, Pavir.1KG381600, Pavir.9NG100800, Pavir.9KG312300, Pavir.5NG135600, Pavir.2NG054800, Pavir.J549100, Pavir.5NG329500, Pavir.6KG380300, Pavir.9KG215900, Pavir.2KG085700, Pavir.5NG088600, Pavir.2KG437300, Pavir.4NG075300, Pavir.4NG031000, Pavir.9NG241000,
Pavir.7KG289200, Pavir.4KG128100, Pavir.1NG115600, Pavir.8NG309100, Pavir.5KG486300, Pavir.9KG567900, Pavir.3KG534500, Pavir.3NG024100, Pavir.3NG068400, Pavir.8NG250200, Pavir.9KG063300, Pavir.8NG236200, Pavir.5KG245100, Pavir.3NG311800, Pavir.3KG187200, Pavir.1KG021200, Pavir.1KG202900, Pavir.5NG544300, Pavir.J503200, Pavir.9KG434600, Pavir.5KG296300, Pavir.9KG344900, Pavir.5KG281500, Pavir.7KG331600, Pavir.J200600,
Pavir.2NG263000, Pavir.9NG793700, Pavir.5NG454700, Pavir.8NG139600, Pavir.7KG103400, Pavir.2KG269800, Pavir.5KG675500, Pavir.4KG407500, Pavir.9NG265200, Pavir.9NG122200, Pavir.2KG498500, Pavir.6NG004200, Pavir.5NG285600, Pavir.2KG259100, Pavir.9KG581500, Pavir.2KG552100, Pavir.6KG326300, Pavir.7NG277700, Pavir.3KG140700, Pavir.4NG236800, Pavir.2KG307600, Pavir.2NG613400, Pavir.2NG103700, Pavir.1NG475800, Pavir.9KG399400,
Pavir.2KG303900, Pavir.6NG219800, Pavir.8KG008200, Pavir.7KG187400, Pavir.6NG004300, Pavir.2NG520900, Pavir.8KG035100, Pavir.1NG433900, Pavir.3KG562400, Pavir.5KG661300, Pavir.1KG100000, Pavir.4NG169200, Pavir.9NG001800, Pavir.1NG051600, Pavir.9NG664600, Pavir.4KG084900, Pavir.2KG231300, Pavir.8NG103600, Pavir.J499600, Pavir.2KG107000, Pavir.9KG001200, Pavir.9NG653300, Pavir.9NG403200, Pavir.6KG143200, Pavir.9NG134800,
Pavir.3KG496500, Pavir.9KG437900, Pavir.J568800, Pavir.5NG525900, Pavir.9NG462200, Pavir.6NG074400, Pavir.2KG325100, Pavir.7NG026000, Pavir.7KG053800, Pavir.9KG092400, Pavir.9KG234100, Pavir.4NG108100, Pavir.4KG241900, Pavir.2NG401200, Pavir.7KG332700, Pavir.4NG048000, Pavir.8NG271800, Pavir.2KG339000, Pavir.1KG450100, Pavir.4NG220500, Pavir.3NG132100, Pavir.5NG328200, Pavir.2KG053900, Pavir.5NG056400, Pavir.2NG593900,
Pavir.7KG171700, Pavir.2NG352700, Pavir.6KG353100, Pavir.8NG116400, Pavir.1KG210500, Pavir.1NG342200, Pavir.1NG001500, Pavir.5NG314100, Pavir.4KG179300, Pavir.9NG786300, Pavir.3KG051800, Pavir.4NG226500, Pavir.9NG206600, Pavir.5KG362200, Pavir.J442600, Pavir.5NG027100, Pavir.2NG354400, Pavir.8NG155900, Pavir.5KG487900, Pavir.6NG142600, Pavir.5KG641500, Pavir.4KG156800, Pavir.7NG424400, Pavir.3KG540700, Pavir.3KG375100,
Pavir.J096200, Pavir.2NG041400, Pavir.7NG079100, Pavir.6KG379800, Pavir.7NG269400, Pavir.6KG098700, Pavir.8KG326900, Pavir.2NG477100, Pavir.9KG599200, Pavir.J440700, Pavir.1KG160300, Pavir.7KG085600, Pavir.2NG119600, Pavir.5KG601500, Pavir.1KG106400, Pavir.J288100, Pavir.J042700, Pavir.9KG568700, Pavir.2KG356700, Pavir.4KG271800, Pavir.J020200, Pavir.5NG346800, Pavir.5NG606500, Pavir.5KG502000, Pavir.7KG307200,
Pavir.J097300, Pavir.4KG004100, Pavir.2KG549400, Pavir.7NG446100, Pavir.4KG266100, Pavir.9KG129900, Pavir.1KG377300, Pavir.9NG287300, Pavir.1KG142800, Pavir.4KG022400, Pavir.2NG564100, Pavir.3KG106000, Pavir.6KG296400, Pavir.7NG312300, Pavir.1KG266100, Pavir.9KG214800, Pavir.9NG047900, Pavir.7NG010100, Pavir.7NG070600, Pavir.9KG196600, Pavir.9NG026700, Pavir.2NG332500, Pavir.6NG098300, Pavir.6KG221800, Pavir.9NG168600,
Pavir.6KG363500, Pavir.3KG536600, Pavir.8NG207500, Pavir.5KG173400, Pavir.8NG273600, Pavir.5NG611300, Pavir.9NG179900, Pavir.9NG629500, Pavir.3NG087400, Pavir.1NG181900, Pavir.J015600, Pavir.5NG617500, Pavir.5NG223800, Pavir.9NG265300, Pavir.2KG591000, Pavir.7NG338600, Pavir.J010700, Pavir.9NG375000, Pavir.2KG316000, Pavir.5KG633100, Pavir.3NG060000, Pavir.1KG343800, Pavir.1NG509900, Pavir.2KG494300, Pavir.3NG015400
